L-serine biosynthesis in Flavobacterium amnicola

Class: Amino-acid biosynthesis. Proteins placed by automatic annotation (unreviewed entries).

Sub-pathway: L-serine from 3-phospho-D-glycerate
Step 2 of 3: phosphoserine transaminase (EC 2.6.1.52). Genes: serC (EQG63_11800, A0A4Q1K1A6)
  O-phospho-L-serine + 2-oxoglutarate = 3-phosphooxypyruvate + L-glutamate [RHEA:14329]
  4-(phosphooxy)-L-threonine + 2-oxoglutarate = (R)-3-hydroxy-2-oxo-4-phosphooxybutanoate + L-glutamate [RHEA:16573]
